Carbohydrate-active enzymes of one genome, by CAZy family (locus or protein name [GenBank protein]).
Glycoside Hydrolases (GH) in 28 proteins; GlycosylTransferases (GT) in 23 proteins; Carbohydrate Esterases (CE) in 7 proteins; Carbohydrate-Binding Modules (CBM) in 13 proteins

GH1 (1): DXF96_09020 [QDI61603.1]
GH3 (1): DXF96_03190 [QDI60617.1]
GH4 (2): DXF96_03815 [QDI60732.1]; DXF96_02970 [QDI60579.1]
GH13 (4): DXF96_04505 [QDI60839.1]; DXF96_05220 [QDI60973.1]; DXF96_07120 (TreC) [QDI61276.1]; DXF96_04470 [QDI60832.1]
GH15 (1): DXF96_14180 [QDI62548.1]
GH23 (1): DXF96_10890 [QDI61945.1]
GH25 (1): DXF96_00810 [QDI60205.1]
GH25+CBM50 (1): DXF96_00085 [QDI60072.1]
GH31 (1): DXF96_08815 [QDI61567.1]
GH36 (1): DXF96_09595 [QDI61708.1]
GH42 (1): DXF96_08595 [QDI61530.1]
GH53 (1): DXF96_00895 (fragment) [QDI60219.1]
GH65 (3): DXF96_09060 [QDI61610.1]; DXF96_11280 [QDI62013.1]; DXF96_04500 [QDI60838.1]
GH73 (2): DXF96_08185 [QDI61460.1]; DXF96_11015 [QDI61969.1]
GH170 (2): DXF96_01640 [QDI60334.1]; DXF96_08545 [QDI61520.1]
GHnc (1): DXF96_13625 [QDI62448.1]
GT2 (6): DXF96_07205 [QDI61292.1]; DXF96_08100 [QDI61448.1]; DXF96_18025 [QDI63248.1]; DXF96_10165 [QDI61810.1]; DXF96_04180 [QDI60795.1]; DXF96_07770 [QDI61393.1]
GT4 (4): DXF96_14695 (BshA) [QDI62645.1]; DXF96_10230 [QDI61821.1]; DXF96_17735 [QDI63199.1]; DXF96_08090 [QDI61446.1]
GT5 (1): DXF96_14160 (GlgA) [QDI62544.1]
GT8 (1): DXF96_05155 [QDI60961.1]
GT26 (1): DXF96_09090 [QDI61616.1]
GT28 (3): DXF96_00775 [QDI60198.1]; DXF96_11875 (MurG) [QDI62125.1]; DXF96_00800 [QDI60203.1]
GT35 (1): DXF96_01870 [QDI60377.1]
GT51 (3): DXF96_01045 [QDI63257.1]; DXF96_04890 [QDI63282.1]; DXF96_14630 [QDI62633.1]
GT119 (3): DXF96_11870 (SpovE) [QDI62124.1]; DXF96_00720 [QDI60187.1]; DXF96_11660 [QDI63335.1]
CE4 (5): DXF96_02190 (PdaA) [QDI60433.1]; DXF96_06500 [QDI61183.1]; DXF96_17905 [QDI63230.1]; DXF96_12790 [QDI62291.1]; DXF96_00770 [QDI60197.1]
CE9 (1): DXF96_09795 (NagA) [QDI61743.1]
CE14 (1): DXF96_14700 (Bshb1) [QDI62646.1]
CBM34+GH13 (1): DXF96_04475 [QDI60833.1]
CBM50 (5): DXF96_16320 (SafA) [QDI62952.1]; DXF96_11920 [QDI62134.1]; DXF96_16505 [QDI62989.1]; DXF96_02310 [QDI60457.1]; DXF96_14980 [QDI62701.1]
CBM50+CBM50 (1): DXF96_13365 [QDI62399.1]
CBM50+CBM50+CBM50 (1): DXF96_03240 [QDI60626.1]
CBM50+CBM50+CBM50+CBM50 (1): DXF96_09810 [QDI61746.1]
CBM50+CBM50+CBM50+GH18 (1): DXF96_15155 [QDI62734.1]
CBM50+CBM50+GH18 (1): DXF96_06000 [QDI61096.1]
CBMnc+GH13 (1): DXF96_14175 (GlgB) [QDI62547.1]

This is Heyndrickxia coagulans DSM 2314.